One subsystem of EMBL GEMs Sodalis praecaptivus HS1, a genome-scale metabolic model of Sodalis praecaptivus HS1: 25 reactions and 44 genes.
The model file names no subsystems; reactions are grouped by the subsystem or pathway that their identifiers have in BiGG, VMH, KEGG or MetaCyc, so a group may be only a fragment of its pathway.

1. Alcohol dehydrogenase (ethanol, NADP), EC 1.1.1.1, 1.1.1.184, 1.1.1.2
   Ethanol + NADP+ ⇌ Acetaldehyde + H+ + NADPH  (cytosol)
   Genes: WP_025420771.1 or WP_025424265.1

2. Enolase, EC 4.2.1.11
   D-Glycerate 2-phosphate ⇌ H2O + Phosphoenolpyruvate  (cytosol)
   Genes: WP_025423390.1 or WP_025424414.1

3. Pyruvate kinase, EC 2.7.1.40
   ADP + H+ + Phosphoenolpyruvate → ATP + Pyruvate  (cytosol)
   Genes: WP_025421885.1 or WP_025422231.1 or WP_025422667.1

4. L-lactate dehydrogenase, EC 1.1.1.27
   L-Lactate + NAD+ ⇌ H+ + NADH + Pyruvate  (cytosol)
   Genes: WP_025421686.1

5. Pyruvate dehydrogenase, EC 2.3.1.12
   CoA + NAD+ + Pyruvate → Acetyl-CoA + CO2 + NADH  (cytosol)
   Genes: WP_025423453.1 and WP_025423454.1 and WP_025423455.1

6. Pyruvate-ferredoxin oxidoreductase, EC 1.2.7.1, 1.2.7.11
   CoA + Pyruvate + 2 Oxidized ferredoxin → Acetyl-CoA + CO2 + H+ + 2 Reduced ferredoxin  (cytosol)

7. Phosphoenolpyruvate synthase, EC 2.7.9.2
   ATP + H2O + Pyruvate → AMP + 2 H+ + Phosphoenolpyruvate + Phosphate  (cytosol)
   Genes: WP_025422243.1

8. Glucose-1-phosphatase, EC 3.1.3.10
   D-Glucose 1-phosphate + H2O → D-Glucose + Phosphate  (periplasm)
   Genes: WP_025420759.1

9. Phosphoglycerate mutase, EC 5.4.2.12
   D-Glycerate 2-phosphate ⇌ 3-Phospho-D-glycerate  (cytosol)
   Genes: WP_025422430.1 or WP_025422884.1 or WP_025422921.1 or WP_025423539.1 or WP_025424486.1

10. Phosphoglycerate kinase, EC 2.7.2.3
   3-Phospho-D-glycerate + ATP ⇌ 3-Phospho-D-glyceroyl phosphate + ADP  (cytosol)
   Genes: WP_025420984.1

11. Glyceraldehyde-3-phosphate dehydrogenase, EC 1.2.1.59
   Glyceraldehyde 3-phosphate + NAD+ + Phosphate ⇌ 3-Phospho-D-glyceroyl phosphate + H+ + NADH  (cytosol)
   Genes: WP_038668423.1

12. Fructose 6-phosphate aldolase, EC 4.1.2
   D-Fructose 6-phosphate ⇌ Dihydroxyacetone + Glyceraldehyde 3-phosphate  (cytosol)
   Genes: WP_025421712.1

13. Fructose-bisphosphate aldolase, EC 4.1.2.13
   D-Fructose 1,6-bisphosphate ⇌ Dihydroxyacetone phosphate + Glyceraldehyde 3-phosphate  (cytosol)
   Genes: WP_025420326.1 or WP_025420577.1 or WP_025420578.1 or WP_025420985.1 or WP_025422538.1 or WP_025423905.1

14. Triose-phosphate isomerase, EC 5.3.1.1
   Dihydroxyacetone phosphate ⇌ Glyceraldehyde 3-phosphate  (cytosol)
   Genes: WP_025424057.1

15. Fructose-bisphosphatase, EC 3.1.3.11
   D-Fructose 1,6-bisphosphate + H2O → D-Fructose 6-phosphate + Phosphate  (cytosol)
   Genes: WP_025423594.1 or WP_025424053.1

16. Phosphofructokinase, EC 2.7.1.11
   ATP + D-Fructose 6-phosphate → ADP + D-Fructose 1,6-bisphosphate + H+  (cytosol)
   Genes: WP_025424059.1 or WP_025424335.1

17. Glucose-6-phosphate isomerase, EC 5.3.1.9
   D-Glucose 6-phosphate ⇌ D-Fructose 6-phosphate  (cytosol)
   Genes: WP_025423979.1

18. Glucose-1-phosphatase, EC 3.1.3.10
   D-Glucose 1-phosphate + H2O → D-Glucose + Phosphate  (cytosol)
   Genes: WP_025420759.1

19. Hexokinase (D-glucose:ATP), EC 2.7.1.2
   ATP + D-Glucose → ADP + D-Glucose 6-phosphate + H+  (cytosol)
   Genes: WP_025421463.1 or WP_025422186.1 or WP_025422960.1 or WP_051440221.1

20. 1,4-alpha-glucan branching enzyme (glycogen -> bglycogen), EC 2.4.1.18
   Glycogen → Branching glycogen  (cytosol)
   Genes: WP_025420607.1

21. Glycogen phosphorylase, EC 2.4.1.1
   Branching glycogen + Phosphate → D-Glucose 1-phosphate  (cytosol)
   Genes: WP_025420611.1 or WP_025420615.1

22. Glucose-1-phosphate adenylyltransferase, EC 2.7.7.27
   ATP + D-Glucose 1-phosphate + H+ → ADPglucose + Diphosphate  (cytosol)
   Genes: WP_025420609.1

23. Glycogen synthase (ADPGlc), EC 2.4.1.21
   ADPglucose → ADP + Glycogen + H+  (cytosol)
   Genes: WP_025420610.1 or WP_025421663.1

24. Glycogen phosphorylase
   Glycogen + Phosphate → D-Glucose 1-phosphate  (cytosol)
   Genes: WP_025420611.1 or WP_025420615.1

25. Glycogen debranching enzyme (bglycogen -> glycogen), EC 2.4.1.18
   Branching glycogen → Glycogen  (cytosol)
   Genes: WP_025420608.1

Genes: WP_025420771.1, WP_025424265.1, WP_025423390.1, WP_025424414.1, WP_025421712.1, WP_025420326.1, WP_025420577.1, WP_025420578.1, WP_025420985.1, WP_025422538.1, WP_025423905.1, WP_025423594.1, WP_025424053.1, WP_025420759.1, WP_038668423.1, WP_025420607.1, WP_025420611.1, WP_025420615.1, WP_025420610.1, WP_025421663.1, WP_025420608.1, WP_025420609.1, WP_025421463.1, WP_025422186.1, WP_025422960.1, WP_051440221.1, WP_025421686.1, WP_025423453.1, WP_025423454.1, WP_025423455.1, WP_025424059.1, WP_025424335.1, WP_025423979.1, WP_025420984.1, WP_025422430.1, WP_025422884.1, WP_025422921.1, WP_025423539.1, WP_025424486.1, WP_025422243.1, WP_025421885.1, WP_025422231.1, WP_025422667.1, WP_025424057.1

Subsystem: Glycolysis / Gluconeogenesis